TGF-β1/SMAD2/3 signalling in decidual NK cells at the fetal-maternal interface
Organism: Rattus norvegicus. WikiPathways WP5637.
This pathway was inferred from Homo sapiens pathway WP5637.gpml (WP5637_r20261122121913) with a 85.0% conversion rate.

This pathway provides an overview of TGFB1 signalling on dNK cells with downstream effects of phenotypic conversion, suppressed cytotoxicity, and stimulation of processes such as trophoblast invasion and spiral artery remodeling as a result of the signalling. Within the dNK cells an inhibitory feedback loop of the TGF-B signalling is also occurring as a result of the protein SMAD7 binding to TGFBR1 preventing its phosphorylation, and SMURF2 which catalyses the ubiquitination of TGFBR1. Following activation of TGFBR2, TGFBR1 is phosphorylated and triggers the phosphorylation of SMAD2 and SMAD3 which bind to SMAD4 forming a complex following the phosphorylation. The SMAD2/3:4 complex then translocates to the nucleus where work is done to suppress the activation of proteins FCGR3A (aka CD16), IFNG, and NKG2D which usually give NK cells their cytotoxic phenotype. 
The complex also works to activate transcription of genes translating CD103, CD49A, KIR2DL4, and CD9 which work to promote a tolerogenic phenotypic conversion/differentiation of NK cells within the decidua from CD16+ to CD16-. The suppressed cytotoxicity triggered by the complex allows for the activation of cytokines  such as IL8, CXCL10 which stimulate trophoblast invasion and factors such as VEGFC, PLGF, ANGPT1, and ANGPT2 which stimulate the spiral artery remodelling.

How the pathway is wired:
- dNK cells {CD56+, CD16-} [decidual microenvironment] is linked to Ncam1 [decidual microenvironment]
- dNK cells {CD56+, CD16-} [decidual microenvironment] is linked to Fcgr3a [decidual microenvironment]
- dNK cell {CD16-, CD56+} is linked to Fcgr3a
- Foxp3 [decidual microenvironment] is linked to Tregs {CD4+, CD25+, FoxP3+} [decidual microenvironment]
- Il2ra [decidual microenvironment] is linked to Tregs {CD4+, CD25+, FoxP3+} [decidual microenvironment]
- Tregs {CD4+, CD25+, FoxP3+} [decidual microenvironment] -> Tgfb1 [decidual microenvironment]
- Tgfb1 [decidual microenvironment] binds Tgfbr2 [dnk cell] (PMID 38009061)
- CD4 [decidual microenvironment] is linked to Tregs {CD4+, CD25+, FoxP3+} [decidual microenvironment]
- dNK cells {CD56+, CD16-} [decidual microenvironment] -> Tgfb1 [decidual microenvironment] (PMID 31681264)
- Cd14 [decidual microenvironment] is linked to Decidual Macrophages {CD14+} [decidual microenvironment]
- DSCs [decidual microenvironment] -> Tgfb1 [decidual microenvironment] (PMID 34049032)
- Decidual Macrophages {CD14+} [decidual microenvironment] -> Tgfb1 [decidual microenvironment] (PMID 38009061)
- Endovascular EVTs [decidual microenvironment] -> Tgfb1 [decidual microenvironment] (PMID 32291850)
- Tgfbr1 [dnk cell] modifies Tgfbr1 {P at Ser165} [dnk cell] (stimulated by Tgfbr2 [dnk cell]; PMID 38009061)
- Tgfbr1 {P at Ser165} [dnk cell] modifies proteinogenic amino-acid residues [dnk cell] (catalysed by Smad7:Smurf2 complex; PMID 22992590)
- (Smad2, Smad3) modifies (Smad2 {P}, Smad3 {P}) (stimulated by Tgfbr1 {P at Ser165} [dnk cell]; PMID 38009061)
- (Smad2 {P}, Smad3 {P}) binds Smad4:Smad3 {P at Ser423}:Smad2 {P at Ser465} complex (bound by Smad4 [dnk cell]; PMID 40119192)
- Smad4:Smad3 {P at Ser423}:Smad2 {P at Ser465} complex -> Smad2 {P at Ser465}:Smad4:Smad3 {P at Ser423} complex (Nuclear Translocation)
- Smad2 {P at Ser465}:Smad4:Smad3 {P at Ser423} complex stimulates (Cd9, Itga1, Kir3dl1, Itgae) (PMID 17360654, 20540115, 23487420)
- (Cd9, Itga1, Kir3dl1, Itgae) stimulates [CD56bright tolerogenic dNK phenotype] [dnk cell]
- Smad7 [dnk cell] -| Tgfbr1 {P at Ser165} [dnk cell] (PMID 22992590)
- Smad7 [dnk cell] binds Smad7:Smurf2 complex (bound by Smurf2 [dnk cell]; PMID 11163210)
- Smad7 [dnk cell] -| Smad4:Smad3 {P at Ser423}:Smad2 {P at Ser465} complex (PMID 11163210)
- (Ifng, Fcgr3a, Klrk1) stimulates [Cytotoxicity] [dnk cell] (inhibited by Smad2 {P at Ser465}:Smad4:Smad3 {P at Ser423} complex; PMID 18768831)
- [Cytotoxicity] [dnk cell] -> [Reduced Cytotoxicity] [dnk cell] (dashed line)
- [Reduced Cytotoxicity] [dnk cell] stimulates Cxcl10 [dnk cell]
- [Reduced Cytotoxicity] [dnk cell] stimulates Vegfc [dnk cell]
- [Reduced Cytotoxicity] [dnk cell] stimulates Pgf [dnk cell]
- [Reduced Cytotoxicity] [dnk cell] stimulates Angpt1 [dnk cell]
- [Reduced Cytotoxicity] [dnk cell] stimulates Angpt2 [dnk cell]
- [Reduced Cytotoxicity] [dnk cell] stimulates Interleukin 8 [dnk cell]
- Cxcl10 [dnk cell] stimulates [Trophoblast invasion] (PMID 16892062)
- [Trophoblast invasion] -> cell
- Vegfc [dnk cell] stimulates [Spiral Artery Remodeling] (PMID 16816146)
- Pgf [dnk cell] stimulates [Spiral Artery Remodeling] (PMID 16816146)
- Angpt1 [dnk cell] stimulates [Spiral Artery Remodeling] (PMID 16816146)
- Angpt2 [dnk cell] stimulates [Spiral Artery Remodeling] (PMID 16816146)
- Interleukin 8 [dnk cell] stimulates [Trophoblast invasion] (PMID 16892062)
- Fcgr3a is linked to pNK cell {CD16+, CD56+}
- Ncam1 is linked to pNK cell {CD16+, CD56+}
- pNK cell {CD16+, CD56+} => dNK cell {CD16-, CD56+} (promoted by [CD56bright tolerogenic dNK phenotype] [dnk cell])
- Ncam1 is linked to dNK cell {CD16-, CD56+}

Also drawn, without a connecting line: Cell type; Protein; Metabolite; Available State; Unavailable State

Members (25): Smad2, Cd9, Itga1, Smad4, Angpt1, Tgfb1, Smad3, Kir3dl1, Cxcl10, Ifng, Smurf2, Fcgr3a, Itgae, Cd4, Klrk1, Ncam1, Cd14, Tgfbr2, Tgfbr1, Smad7, Angpt2, Vegfc, Il2ra, Pgf, Foxp3

Compounds: proteinogenic amino-acid residues, Metabolite

Linked pathways: Cytotoxicity; Trophoblast invasion; Reduced Cytotoxicity; CD56bright tolerogenic dNK phenotype; Spiral Artery Remodeling; Functional Outcome
Diagram labels: Legend; Decidual Microenvironment; Protein Complex; dNK cell; Nucleus
Notes on components:
- Decidual Macrophages {CD14+}: "decidual resident macrophage" http://purl.obolibrary.org/obo/CL_4033088 ; "leukocyte" http://purl.obolibrary.org/obo/CL_0000738; "eukaryotic cell" http://purl.obolibrary.org/obo/CL_0000255
- DSCs: "decidual cell" http://purl.obolibrary.org/obo/CL_2000002 ; "stromal cell" http://purl.obolibrary.org/obo/CL_0000499 ; "eukaryotic cell" http://purl.obolibrary.org/obo/CL_0000255
- Endovascular EVTs: "endovascular extravillous trophoblast cell" http://purl.obolibrary.org/obo/CL_4033063; "trophoblast cell" http://purl.obolibrary.org/obo/CL_0000351; "eukaryotic cell" http://purl.obolibrary.org/obo/CL_0000255
- Tregs {CD4+, CD25+, FoxP3+}: "natural T-regulatory cell" http://purl.obolibrary.org/obo/CL_0000903; "regulatory T cell" http://purl.obolibrary.org/obo/CL_0000815; "eukaryotic cell" http://purl.obolibrary.org/obo/CL_0000255
- dNK cells {CD56+, CD16-}: "decidual natural killer cell" http://purl.obolibrary.org/obo/CL_0002343; "uterine natural killer cell" http://purl.obolibrary.org/obo/CL_4052028; "eukaryotic cell" http://purl.obolibrary.org/obo/CL_0000255
- pNK cell {CD16+, CD56+}: "CD16-positive, CD56-dim natural killer cell" http://purl.obolibrary.org/obo/CL_0000939; "leukocyte" http://purl.obolibrary.org/obo/CL_0000738; "eukaryotic cell" http://purl.obolibrary.org/obo/CL_0000738
- dNK cell {CD16-, CD56+}: "decidual natural killer cell" http://purl.obolibrary.org/obo/CL_0002343; "uterine natural killer cell" http://purl.obolibrary.org/obo/CL_4052028; "eukaryotic cell" http://purl.obolibrary.org/obo/CL_0000255
Literature for components:
- Decidual Macrophages {CD14+}: PMID 38009061
- DSCs: PMID 34049032
- Endovascular EVTs: PMID 32291850
- dNK cells {CD56+, CD16-}: PMID 31681264
- Foxp3: PMID 25023688
- dNK cell {CD16-, CD56+}: PMID 31681264
References:
- Lindau R et al. (2021) Decidual stromal cells support tolerance at the human foetal-maternal interface by inducing regulatory M2 macrophages and regulatory T-cells. J Reprod Immunol. PMID 34049032
- Wang H et al. (2016) Role of decidual CD14(+) macrophages in the homeostasis of maternal-fetal interface and the differentiation capacity of the cells during pregnancy and parturition. Placenta. PMID 26907385
- Lash GE et al. (2006) Expression of angiogenic growth factors by uterine natural killer cells during early pregnancy. J Leukoc Biol. PMID 16816146
- Hanna J et al. (2006) Decidual NK cells regulate key developmental processes at the human fetal-maternal interface. Nat Med. PMID 16892062
- Keskin DB et al. (2007) TGFbeta promotes conversion of CD16+ peripheral blood NK cells into CD16- NK cells with similarities to decidual NK cells. Proc Natl Acad Sci U S A. PMID 17360654
- Allan DS et al. (2010) TGF-β affects development and differentiation of human natural killer cell subsets. Eur J Immunol. PMID 20540115
- Ma Y et al. (2020) Placental endovascular extravillous trophoblasts (enEVTs) educate maternal T-cell differentiation along the maternal-placental circulation. Cell Prolif. PMID 32291850
- Cerdeira AS et al. (2013) Conversion of peripheral blood NKcells to a decidual NK-like phenotype by a cocktail of defined factors. J Immunol. PMID 23487420
- Lockwood CJ et al. (2013) Decidual cell regulation of natural killer cell-recruiting chemokines: implications for the pathogenesis and prediction of preeclampsia. Am J Pathol. PMID 23973270
- Adam Yalin et al. (2024) Natural killer cell function is regulated by TGF-β signaling in pregnancy and tumor progression https://www.biorxiv.org/content/10.1101/2024.09.18.613652v1.
- Trotta R et al. (2008) TGF-beta utilizes SMAD3 to inhibit CD16-mediated IFN-gamma production and antibody-dependent cellular cytotoxicity in human NK cells. J Immunol. PMID 18768831
- Sharma S (2014) Natural killer cells and regulatory T cells in early pregnancy loss. Int J Dev Biol. PMID 25023688
- Rea A et al. (2025) Enhancing human NK cell antitumor function by knocking out SMAD4 to counteract TGFβ and activin A suppression. Nat Immunol. PMID 40119192
- Yang F et al. (2019) Dynamic Function and Composition Changes of Immune Cells During Normal and Pathological Pregnancy at the Maternal-Fetal Interface. Front Immunol. PMID 31681264
- Parks SE et al. (2023) Endometrial TGFβ signaling fosters early pregnancy development by remodeling the fetomaternal interface. Am J Reprod Immunol. PMID 38009061
- Massagué J (2012) TGFβ signalling in context. Nat Rev Mol Cell Biol. PMID 22992590
- Kavsak P et al. (2000) Smad7 binds to Smurf2 to form an E3 ubiquitin ligase that targets the TGF beta receptor for degradation. Mol Cell. PMID 11163210